Protein translocation > nucleus > nucleocytoplasmic transport > cargo receptor activities > transport karyopherin (PLANTKAP)
Arabidopsis thaliana, MapMan bin assignment (PLAZA 5.0)

Identifier: 23.5.1.2.16
Parent bin: Protein translocation > nucleus > nucleocytoplasmic transport > cargo receptor activities

Genes assigned to this bin (1):
- AT3G17340 (ARM repeat superfamily protein)
